A KEGG organism pathway
Organism: Delftia sp. Cs1-4 (Prokaryotes > Bacteria > Betaproteobacteria > Delftia)
The steps and any description are KEGG's general ones. This genome's genes are matched to them by orthology.

[Reaction sequence 1]
(1) D-Glucose 1-phosphate => dTDP-glucose. dTTP + D-Glucose 1-phosphate <=> Diphosphate + dTDP-glucose (R02328, EC 2.7.7.24). Catalysed by glucose-1-phosphate thymidylyltransferase: DelCs14_5240.
(2) dTDP-glucose => dTDP-4-oxo-6-deoxy-D-glucose. dTDP-glucose <=> dTDP-4-oxo-6-deoxy-D-glucose + H2O (R06513, EC 4.2.1.46). Catalysed by dTDP-glucose 4,6-dehydratase: DelCs14_5242.
(3) dTDP-4-oxo-6-deoxy-D-glucose <=> dTDP-4-dehydro-beta-L-rhamnose (R06514, EC 5.1.3.13). Catalysed by dTDP-4-dehydrorhamnose 3,5-epimerase: DelCs14_5239.
(4) dTDP-4-dehydro-beta-L-rhamnose => dTDP-L-rhamnose. dTDP-L-rhamnose + NADP+ <=> dTDP-4-dehydro-beta-L-rhamnose + NADPH + H+ (R02777, EC 1.1.1.133). Catalysed by dTDP-4-dehydrorhamnose reductase: DelCs14_5241.

[Further reactions]
  1D-myo-Inositol 3-phosphate => myo-Inositol. 1D-myo-Inositol 3-phosphate + H2O <=> myo-Inositol + Orthophosphate (R01187, EC 3.1.3.25). Catalysed by myo-inositol-1(or 4)-monophosphatase: DelCs14_4343.

[Compounds on the reference map, across all species]
D-Glucose; D-Glucose 6-phosphate; D-Glucose 1-phosphate; myo-Inositol; Streptomycin; dTDP-4-dehydro-beta-L-rhamnose; 2,4,6/3,5-Pentahydroxycyclohexanone; dTDP-glucose; Streptidine 6-phosphate; Streptomycin 6-phosphate; 1-Amino-1-deoxy-scyllo-inositol; Dihydrostreptomycin 6-phosphate; 1-Amino-1-deoxy-scyllo-inositol 4-phosphate; 1-Guanidino-1-deoxy-scyllo-inositol 4-phosphate; 1D-1-Guanidino-3-amino-1,3-dideoxy-scyllo-inositol; dTDP-L-rhamnose; dTDP-L-dihydrostreptose; 1D-myo-Inositol 3-phosphate; 1-Guanidino-1-deoxy-scyllo-inositol; 1D-1-Guanidino-1-deoxy-3-dehydro-scyllo-inositol; O-(1->4)-alpha-L-Dihydrostreptosyl-streptidine 6-phosphate; NDP-N-methyl-L-glucosamine; N1-Amidinostreptamine 6-phosphate; dTDP-4-oxo-6-deoxy-D-glucose

The pathway described above: Streptomycin biosynthesis - Delftia sp. Cs1-4
KEGG pathway del00521
Class: Metabolism > Biosynthesis of other secondary metabolites

Streptomycin is an aminocyclitol-aminoglycoside antibiotic produced by Streptomyces griseus. Streptomycin consists of aminocyclitol (streptidine), 6-deoxyhexose (streptose), and N-methyl-L-glucosamine moieties, which are formed by independent biosynthetic pathways. All of the moieties are derived from D-glucose. The streptidine moiety is synthesized via myo-inositol, which is then oxidized at C-1 and transaminated to give scyllo-inosamine. After phosphorylation, the compound is transamidinated by arginine. The same procedure is repeated at the C-3 position. The streptose moiety is made from D-glucose via a dTDP-glucose pathway. The exact biosynthetic route for the N-methyl-L-glucosamine moiety is unknown, though the biosynthetic gene cluster have been proposed.

[Modules complete in this genome]
  dTDP-L-Rha biosynthesis, Glc-1P => dTDP-L-Rha (M00793)

[Related pathways]
  Polyketide sugar unit biosynthesis
